Pathway: Drug metabolism - cytochrome P450 - Folsomia candida
KEGG pathway fcd00982
Organism: Folsomia candida (Eukaryotes > Animals > other Arthropods > Springtails)
Genes are placed on KEGG's reference pathway by orthology. The organism may not use every step.
Class: Metabolism > Xenobiotics biodegradation and metabolism

[Reactions]
Morphine (BAN) => Morphine-3-glucuronide. Morphine + UDP-glucuronate <=> Morphine-3-glucuronide + UDP (R08262, EC 2.4.1.17). Catalysed by glucuronosyltransferase: 110843353, 110843494, 110845448, 110845627, 110847986, 110850300, 110850464, 110851934, 110852203, 110852242, 110852928, 110852938, 110853241, 110853974, 110854016, 110854376, 110856408, 110857699, 110862151, 110862566.
Morphine (BAN) => Morphine-6-glucuronide. Morphine + UDP-glucuronate <=> Morphine-6-glucuronide + UDP (R08263, EC 2.4.1.17). Catalysed by glucuronosyltransferase: 110843353, 110843494, 110845448, 110845627, 110847986, 110850300, 110850464, 110851934, 110852203, 110852242, 110852928, 110852938, 110853241, 110853974, 110854016, 110854376, 110856408, 110857699, 110862151, 110862566.
Codeine (USP) => Codeine-6-glucuronide. UDP-glucuronate + Codeine <=> UDP + Codeine-6-glucuronide (R08261, EC 2.4.1.17). Catalysed by glucuronosyltransferase: 110843353, 110843494, 110845448, 110845627, 110847986, 110850300, 110850464, 110851934, 110852203, 110852242, 110852928, 110852938, 110853241, 110853974, 110854016, 110854376, 110856408, 110857699, 110862151, 110862566.
Aldophosphamide => 4-Glutathionyl cyclophosphamide. Aldophosphamide + Glutathione <=> 4-Glutathionyl cyclophosphamide + H2O (R08280, EC 2.5.1.18). Catalysed by glutathione S-transferase: 110841837, 110842434, 110843031, 110843202, 110844243, 110846300, 110846827, 110847087, 110847118, 110847634, 110848295, 110848477, 110848529, 110849714, 110849846, 110849857, 110849941, 110849973, 110850206, 110851681, 110851810, 110852264, 110854586, 110854596, 110857236, 110858672, 110858760, 110860205, 110861317, 110862186, 110862686; prostaglandin-H2 D-isomerase / glutathione transferase: 110841967, 110843163, 110843331, 110843926, 110844591, 110844672, 110844962, 110845329, 110845654, 110846627, 110846857, 110848100, 110848645, 110849776, 110849991, 110850133, 110852599, 110854025, 110854207, 110854560, 110854673, 110857705, 110858439, 110858597, 110859599, 110859660, 110860056, 110860081, 110860130, 110860143, 110860523, 110860615, 110860616, 110860695, 110860697, 110861600, 110861617, 110861619, 110862428, 110862452, 110862590, 110862591, 110863645.
Aldophosphamide => Alcophosphamide. Aldophosphamide + NADH + H+ <=> Alcophosphamide + NAD+ (R08281, EC 1.1.1.1). Catalysed by S-(hydroxymethyl)glutathione dehydrogenase / alcohol dehydrogenase: Fdh (110856129).
Aldophosphamide => Carboxyphosphamide. Aldophosphamide + NAD+ + H2O <=> Carboxyphosphamide + NADH + H+ (R08282, EC 1.2.1.5). Catalysed by aldehyde dehydrogenase (NAD(P)+): 110852080, 110852251.
Aldophosphamide => Carboxyphosphamide. Aldophosphamide + NADP+ + H2O <=> Carboxyphosphamide + NADPH + H+ (R08283, EC 1.2.1.5). Catalysed by aldehyde dehydrogenase (NAD(P)+): 110852080, 110852251.
2-Phenyl-1,3-propanediol monocarbamate => 3-Carbamoyl-2-phenylpropionaldehyde. 2-Phenyl-1,3-propanediol monocarbamate + NAD+ <=> 3-Carbamoyl-2-phenylpropionaldehyde + NADH + H+ (R08306, EC 1.1.1.1). Catalysed by S-(hydroxymethyl)glutathione dehydrogenase / alcohol dehydrogenase: Fdh.
3-Carbamoyl-2-phenylpropionaldehyde => 3-Carbamoyl-2-phenylpropionic acid. 3-Carbamoyl-2-phenylpropionaldehyde + NAD+ + H2O <=> 3-Carbamoyl-2-phenylpropionic acid + NADH + H+ (R08307, EC 1.2.1.5). Catalysed by aldehyde dehydrogenase (NAD(P)+): 110852080, 110852251.
4-Hydroxy-5-phenyltetrahydro-1,3-oxazin-2-one => 5-Phenyl-1,3-oxazinane-2,4-dione. 4-Hydroxy-5-phenyltetrahydro-1,3-oxazin-2-one + NAD+ <=> 5-Phenyl-1,3-oxazinane-2,4-dione + NADH + H+ (R08310, EC 1.1.1.1). Catalysed by S-(hydroxymethyl)glutathione dehydrogenase / alcohol dehydrogenase: Fdh.
